Pathway: RNA polymerase - Thermaerobacillus caldiproteolyticus
KEGG pathway acai03020
Organism: Thermaerobacillus caldiproteolyticus (Prokaryotes > Bacteria > Bacilli > Thermaerobacillus)
Derived from the reference map by orthology, which does not show that the pathway is active here.
Class: Genetic Information Processing > Transcription

## Genes
* rpoB (ISX45_16280): DNA-directed RNA polymerase subunit beta [K03043; EC 2.7.7.6]
* rpoC (ISX45_16285): DNA-directed RNA polymerase subunit beta' [K03046; EC 2.7.7.6]
* ISX45_16460: DNA-directed RNA polymerase subunit alpha [K03040; EC 2.7.7.6]
* ISX45_03100: DNA-directed RNA polymerase subunit omega [K03060; EC 2.7.7.6]
* ISX45_15065: DNA-directed RNA polymerase subunit delta [K03048]
